3-deoxy-D-manno-octulosonate biosynthesis in Polynucleobacter aenigmaticus

Class: Carbohydrate biosynthesis. Proteins placed by automatic annotation (unreviewed entries).

Sub-pathway: 3-deoxy-D-manno-octulosonate from D-ribulose 5-phosphate
Step 2 of 3: 3-deoxy-8-phosphooctulonate synthase (EC 2.5.1.55). Genes: kdsA (CBI30_07030, A0A254PY69), kdsA (CBI30_03920, A0A254PZJ8)
  D-arabinose 5-phosphate + phosphoenolpyruvate + H2O = 3-deoxy-alpha-D-manno-2-octulosonate-8-phosphate + phosphate [RHEA:14053]
